Pyruvate oxidation in Treponema denticola ATCC 35405

Genome GCF_000008185.1 (Spirochaetota); 4 of 10 orthologous groups present.

- PorA, Pyruvate:ferredoxin oxidoreductase or related 2-oxoacid:ferredoxin oxidoreductase, alpha subunit (COG0674; EC 1.2.7.1): TDE_RS03210 (WP_002681868.1, 1186 aa), TDE_RS10395 (WP_010957178.1, 1201 aa)
  2 oxidized [2Fe-2S]-[ferredoxin] + pyruvate + CoA = 2 reduced [2Fe-2S]-[ferredoxin] + acetyl-CoA + CO2 + H(+)
- PorB, Pyruvate:ferredoxin oxidoreductase or related 2-oxoacid:ferredoxin oxidoreductase, beta subunit (COG1013; EC 1.2.7.1): TDE_RS03210 (WP_002681868.1, 1186 aa), TDE_RS10395 (WP_010957178.1, 1201 aa)
  2 oxidized [2Fe-2S]-[ferredoxin] + pyruvate + CoA = 2 reduced [2Fe-2S]-[ferredoxin] + acetyl-CoA + CO2 + H(+)
- PorG, Pyruvate:ferredoxin oxidoreductase or related 2-oxoacid:ferredoxin oxidoreductase, gamma subunit (COG1014; EC 1.2.7.1): TDE_RS03210 (WP_002681868.1, 1186 aa), TDE_RS10395 (WP_010957178.1, 1201 aa)
  2 oxidized [2Fe-2S]-[ferredoxin] + pyruvate + CoA = 2 reduced [2Fe-2S]-[ferredoxin] + acetyl-CoA + CO2 + H(+)
- PorD, Pyruvate:ferredoxin oxidoreductase or related 2-oxoacid:ferredoxin oxidoreductase, delta subunit (COG1144; EC 1.2.7.1): TDE_RS10395 (WP_010957178.1, 1201 aa)
  2 oxidized [2Fe-2S]-[ferredoxin] + pyruvate + CoA = 2 reduced [2Fe-2S]-[ferredoxin] + acetyl-CoA + CO2 + H(+)
Not found in this genome: AcoB (COG0022), AceF (COG0508), AcoA (COG1071), PflD (COG1882), AceE (COG2609), PDC1 (COG3961)
